S-adenosyl-L-methionine biosynthesis in Flavobacterium lacus

Class: Amino-acid biosynthesis. Proteins placed by automatic annotation (unreviewed entries).

Sub-pathway: S-adenosyl-L-methionine from L-methionine
Step 1 of 1: methionine adenosyltransferase (EC 2.5.1.6). Genes: metK (B0I10_10228, A0A328WVQ0)
  L-methionine + ATP + H2O = S-adenosyl-L-methionine + phosphate + diphosphate [RHEA:21080]
